Lateral root initiation

Organism: Citrullus lanatus
Source: Plant Reactome R-CLA-9030557; GO: lateral root development (GO:0048527)

Inferred computationally, by protein orthology, from the curated rice pathway; names of forms and residue numbers follow that pathway's proteins.

Part of: Lateral root development

Steps (the source gives no order; links and order are inferred where one step's product is used by another):

1. peptidyl-prolyl cis/trans isomerization of OsIAA11
Homologues of OsIAA11 → Homologues of OsIAA11
Takes place in: nucleoplasm
Enzyme or catalyst: CYP2:IAA11, peptidyl-prolyl cis-trans isomerase activity (EC 5.2.1.8)
Where:
  Homologues of OsIAA11 = any of Cla002975, Cla007545, Cla015414, Cla019805, Cla021570
  CYP2:IAA11 = complex of Ghost homologue of CYP2, Homologues of OsIAA11
Next: step 2

2. Interaction of cis-trans OsIAA11 conformer with the TIR1
IAA + Homologues of OsIAA11 + Homologues of TIR1 → TIR1:IAA:cis-trans OsIAA11
Takes place in: nucleoplasm
Where:
  IAA = indole-3-acetic acid
  Homologues of TIR1 = any of Cla001347, Cla014701, Cla023043, Cla003222, Cla023042
  TIR1:IAA:cis-trans OsIAA11 = complex of Homologues of TIR1, Homologues of OsIAA11, IAA
Next: step 3

3. Ubiquitination and degradation of cis-trans OsIAA11 conformer
Inputs: TIR1:IAA:cis-trans OsIAA11
Takes place in: nucleoplasm

Genes (10): Cla001347, Cla002975, Cla003222, Cla007545, Cla014701, Cla015414, Cla019805, Cla021570, Cla023042, Cla023043